Pathway: Novobiocin biosynthesis - Microbispora hainanensis
KEGG pathway mhai00401
Organism: Microbispora hainanensis (Prokaryotes > Bacteria > Actinomycetota > Microbispora)
Derived from the reference map by orthology, which does not show that the pathway is active here.
Class: Metabolism > Biosynthesis of other secondary metabolites

Reactions
  L-Tyrosine <=> 3-(4-Hydroxyphenyl)pyruvate. L-Tyrosine + 2-Oxoglutarate <=> 3-(4-Hydroxyphenyl)pyruvate + L-Glutamate (R00734, EC 2.6.1.1, 2.6.1.9). Catalysed by aspartate aminotransferase: OHB01_15885; histidinol-phosphate aminotransferase: hisC (OHB01_12135), OHB01_24480.
  Prephenate => 3-(4-Hydroxyphenyl)pyruvate. Prephenate + NAD+ <=> 3-(4-Hydroxyphenyl)pyruvate + CO2 + NADH + H+ (R01728, EC 1.3.1.12). Catalysed by prephenate dehydrogenase: OHB01_24990.
